One subsystem of EMBL GEMs Ectothiorhodospira marina DSM 241, a genome-scale metabolic model of Ectothiorhodospira marina DSM 241: 3 reactions and 5 genes.
The model file names no subsystems; reactions are grouped by the subsystem or pathway that their identifiers have in BiGG, VMH, KEGG or MetaCyc, so a group may be only a fragment of its pathway.

reaction | equation | compartment | EC | gene rule | PMID
Glycolate oxidase | Glycolate + O2 -> Glyoxylate + Hydrogen peroxide | cytosol | 1.1.3.15 | WP_090253059.1 or (WP_090249681.1 and WP_090249683.1 and WP_090253721.1) | -
Glyoxylate dehydrogenase | Glyoxylate + H2O + O2 -> H+ + Hydrogen peroxide + Oxalate | cytosol | 1.2.3.5 | WP_090250372.1 | -
Serine-glyoxilate aminotransferase | Glyoxylate + L-Serine <-> Glycine + Hydroxypyruvate | cytosol | 2.6.1.45 | - | -

Genes: WP_090250372.1, WP_090253059.1, WP_090249681.1, WP_090249683.1, WP_090253721.1

Subsystem: Glyoxylate and dicarboxylate metabolism